Organism: Bremerella volcania. Proteins placed by automatic annotation (unreviewed entries).

Sub-pathway: L-histidine from 5-phospho-alpha-D-ribose 1-diphosphate
Step 1 of 9: ATP phosphoribosyltransferase (EC 2.4.2.17). Genes: hisG (Pan97_33330, A0A518CAM8)
  1-(5-phospho-beta-D-ribosyl)-ATP + diphosphate = 5-phospho-alpha-D-ribose 1-diphosphate + ATP [RHEA:18473]
Step 2 of 9: phosphoribosyl-ATP diphosphatase (EC 3.6.1.31). Genes: hisE (Pan97_33340, A0A518CAP8)
  1-(5-phospho-beta-D-ribosyl)-ATP + H2O = 1-(5-phospho-beta-D-ribosyl)-5'-AMP + diphosphate + H(+) [RHEA:22828]
Step 3 of 9: phosphoribosyl-AMP cyclohydrolase (EC 3.5.4.19); phosphoribosyl-ATP diphosphatase (EC 3.6.1.31). Genes: hisI (Pan97_37040, A0A518CBQ4)
  1-(5-phospho-beta-D-ribosyl)-5'-AMP + H2O = 1-(5-phospho-beta-D-ribosyl)-5-[(5-phospho-beta-D-ribosylamino)methylideneamino]imidazole-4-carboxamide [RHEA:20049]
  1-(5-phospho-beta-D-ribosyl)-ATP + H2O = 1-(5-phospho-beta-D-ribosyl)-5'-AMP + diphosphate + H(+) [RHEA:22828]
Step 4 of 9: 1-(5-phosphoribosyl)-5-[(5-phosphoribosylamino)methylideneamino]imidazole-4-carboxamide isomerase (EC 5.3.1.16). Genes: hisA (Pan97_15270, A0A518C5L8)
  1-(5-phospho-beta-D-ribosyl)-5-[(5-phospho-beta-D-ribosylamino)methylideneamino]imidazole-4-carboxamide = 5-[(5-phospho-1-deoxy-D-ribulos-1-ylimino)methylamino]-1-(5-phospho-beta-D-ribosyl)imidazole-4-carboxamide [RHEA:15469]
Step 5 of 9: imidazole glycerol-phosphate synthase (EC 4.3.2.10). Genes: hisF (Pan97_03840, A0A518C2H1)
  5-[(5-phospho-1-deoxy-D-ribulos-1-ylimino)methylamino]-1-(5-phospho-beta-D-ribosyl)imidazole-4-carboxamide + L-glutamine = D-erythro-1-(imidazol-4-yl)glycerol 3-phosphate + 5-amino-1-(5-phospho-beta-D-ribosyl)imidazole-4-carboxamide + L-glutamate + H(+) [RHEA:24793]
Step 5 of 9: imidazole glycerol-phosphate synthase (EC 4.3.2.10); glutaminase (EC 3.5.1.2). Genes: hisH1 (Pan97_15260, A0A518C5L3)
  5-[(5-phospho-1-deoxy-D-ribulos-1-ylimino)methylamino]-1-(5-phospho-beta-D-ribosyl)imidazole-4-carboxamide + L-glutamine = D-erythro-1-(imidazol-4-yl)glycerol 3-phosphate + 5-amino-1-(5-phospho-beta-D-ribosyl)imidazole-4-carboxamide + L-glutamate + H(+) [RHEA:24793]
  L-glutamine + H2O = L-glutamate + NH4(+) [RHEA:15889]
Step 6 of 9: imidazoleglycerol-phosphate dehydratase (EC 4.2.1.19). Genes: hisB (Pan97_13760, A0A518C565)
  D-erythro-1-(imidazol-4-yl)glycerol 3-phosphate = 3-(imidazol-4-yl)-2-oxopropyl phosphate + H2O [RHEA:11040]
Step 7 of 9: histidinol-phosphate transaminase (EC 2.6.1.9). Genes: hisC (Pan97_13770, A0A518C571)
  L-histidinol phosphate + 2-oxoglutarate = 3-(imidazol-4-yl)-2-oxopropyl phosphate + L-glutamate [RHEA:23744]
Step 9 of 9: histidinol dehydrogenase (EC 1.1.1.23). Genes: hisD (Pan97_13780, A0A518C567)
  L-histidinol + 2 NAD(+) + H2O = L-histidine + 2 NADH + 3 H(+) [RHEA:20641]

Pathway: L-histidine biosynthesis (amino-acid biosynthesis) in Bremerella volcania.
